Glycerophospholipid metabolism - Rickettsia conorii
KEGG pathway rco00564
Organism: Rickettsia conorii (Prokaryotes > Bacteria > Alphaproteobacteria > Rickettsia)
Projected from a reference pathway through KEGG orthologs, so not all of it need apply to this organism.
Class: Metabolism > Lipid metabolism

Phosphatidylethanolamine (PE) biosynthesis, PA => PS => PE (module M00093, complete in this genome)
1. Phosphatidate => CDP-diacylglycerol. CTP + Phosphatidate <=> Diphosphate + CDP-diacylglycerol (R01799, EC 2.7.7.41). Catalysed by phosphatidate cytidylyltransferase: cdsA (RC0589).
2. CDP-diacylglycerol => Phosphatidylserine. CDP-diacylglycerol + L-Serine <=> CMP + Phosphatidylserine (R01800, EC 2.7.8.8). Catalysed by CDP-diacylglycerol---serine O-phosphatidyltransferase: pssA (RC0326).
3. Phosphatidylserine => Phosphatidylethanolamine. Phosphatidylserine <=> Phosphatidylethanolamine + CO2 (R02055, EC 4.1.1.65). Catalysed by phosphatidylserine decarboxylase: psd (RC0325).

Further reactions
  Phosphatidylcholine => Phosphatidate. Phosphatidylcholine + H2O <=> Phosphatidate + Choline (R01310, EC 3.1.4.4). Catalysed by phospholipase D: RC1270.
  sn-Glycerol 3-phosphate <=> Glycerone phosphate. sn-Glycerol 3-phosphate + NAD+ <=> Glycerone phosphate + NADH + H+ (R00842, EC 1.1.1.94). Catalysed by glycerol-3-phosphate dehydrogenase (NAD(P)+): gpsA (RC0615).
  1-Acyl-sn-glycerol 3-phosphate => Phosphatidate. Phosphatidate + CoA <=> 1-Acyl-sn-glycerol 3-phosphate + Acyl-CoA (R02241, EC 2.3.1.51). Catalysed by 1-acyl-sn-glycerol-3-phosphate acyltransferase: plsC (RC0711).
  sn-Glycerol 3-phosphate <=> Glycerone phosphate. sn-Glycerol 3-phosphate + NADP+ <=> Glycerone phosphate + NADPH + H+ (R00844, EC 1.1.1.94). Catalysed by glycerol-3-phosphate dehydrogenase (NAD(P)+): gpsA.
  Phosphatidylethanolamine => Phosphatidate. Phosphatidylethanolamine + H2O <=> Ethanolamine + Phosphatidate (R02051, EC 3.1.4.4). Catalysed by phospholipase D: RC1270.
  2-Acyl-sn-glycero-3-phosphoethanolamine => Phosphatidylethanolamine. Acyl-[acyl-carrier protein] + 2-Acyl-sn-glycero-3-phosphoethanolamine <=> Acyl-carrier protein + Phosphatidylethanolamine (R04864, EC 2.3.1.40). Catalysed by acyl-[acyl-carrier-protein]-phospholipid O-acyltransferase / long-chain-fatty-acid--[acyl-carrier-protein] ligase: aas (RC0962).
  CDP-diacylglycerol => Phosphatidylglycerophosphate. CDP-diacylglycerol + sn-Glycerol 3-phosphate <=> CMP + Phosphatidylglycerophosphate (R01801, EC 2.7.8.5). Catalysed by CDP-diacylglycerol---glycerol-3-phosphate 3-phosphatidyltransferase: pgsA (RC0075).
  Phosphatidylglycerophosphate => Phosphatidylglycerol. Phosphatidylglycerophosphate + H2O <=> Phosphatidylglycerol + Orthophosphate (R02029, EC 3.1.3.27). Catalysed by phosphatidylglycerophosphatase A: pgpA (RC1161).

Modules complete in this genome
  Phosphatidylethanolamine (PE) biosynthesis, PA => PS => PE (M00093)
